698956.3 (emmamglass/bacterialvaginosis_interactions): Reactions with no subsystem
Organism: Gardnerella lacydonensis
88 reactions and 50 genes.
The model names genes by KEGG entries, such as pcay:FRD00_28285. These are probably homologs, not this organism's own genes.

- 2 GTP <=> 2 PPi + 2 H+ + cdiGMP in the cytosol. Pled (EC 2.7.7.65), encoded by pcay:FRD00_28285 or cap:CLDAP_13880 or mbu:Mbur_1899 or bsed:DN745_08300 or dto:TOL2_C38020 or gba:J421_2715 or bmx:BMS_2753.
- Selenomethionine + H2O + ATP <=> Se-Adenosylselenomethionine + Phosphate + PPi + H+ in the cytosol. Atp:L-Selenomethione S-Adenosyltransferase (EC 2.5.1.6), encoded by gvg:HMPREF0421_20762 or geq:CG018_04705.
- 6-O-phosphonato-alpha-D-glucopyranose + NADP <=> NADPH + H+ + 6-phospho-D-glucono-1-5-lactone in the cytosol. Glucose 6-Phosphate Dehydrogenase (G6P-A) (EC 1.1.1.49), encoded by gvg:HMPREF0421_21326.
- Monocarboxylic acid amide + H2O <=> Carboxylic acid + NH3 in the cytosol. Monocarboxylic acid amide amidohydrolase (EC 3.5.1.4), encoded by vei:Veis_0353 or lagg:B0E33_10030.
- H2CO3 + Holo-[carboxylase] + ATP <=> Carboxybiotin-carboxyl-carrier protein + ADP + Phosphate + H+ in the cytosol. biotin carboxylase (EC 6.3.4.14), encoded by gvg:HMPREF0421_21230.
- 14 Farnesylfarnesylgeraniol + 37 1-4-Dihydroxy-2-naphthoate <=> 27 CO2 + 14 PPi + 135 H+ + 47 2dmmq7 in the cytosol. R05617_c, encoded by gvh:HMPREF9231_0993.
- 1,2-Diacyl-3-O-(alpha-D-glucopyranosyl)-sn-glycerol + UDP-glucose <=> Glcalpha1->2Glcalpha1->3acyl2Gro + UDP in the cytosol. Udp-Glucose:1,2-Diacyl-3-O-(Alpha-D-Glucopyranosyl)-Sn-Glycerol (1->2) Glucosyltransferase (EC 2.4.1.208), encoded by fma:FMG_0874.
- ATP + D-Fructose <=> D-fructose-6-phosphate + ADP + H+ in the cytosol. Fructokinase (EC 2.7.1.1, 2.7.1.4), encoded by gvh:HMPREF9231_0350.
- Glycodeoxycholate + H2O <=> Deoxycholate + Glycine in the cytosol. Glycodeoxycholate amidohydrolase (EC 3.5.1.24), encoded by metg:HT051_02635.
- 0.05 L-Histidine + 0.5 L-Alanine + 0.25 L-Arginine + 0.5 L-Asparagine + 0.5 L-Aspartate + 0.05 L-Cysteine + 0.25 L-Glutamine + 0.5 L-Glutamate + 0.5 Glycine + 0.5 L-Isoleucine + 0.5 L-Leucine + 0.5 L-Lysine + 0.25 L-Methionine + 0.5 L-Phenylalanine + 0.25 L-Proline + 0.5 L-Serine + 0.5 L-Threonine + 0.05 L-Tryptophan + 0.25 L-Tyrosine + 0.5 L-Valine + H2O + 20 ATP => Protein biosynthesis + 20 ADP + 20 Phosphate in the cytosol. Protein biosynthesis, no gene assigned.
- 0.4 Protein biosynthesis + 0.15 RNA transcription + 0.05 DNA replication + 0.05 Lipid + 0.2 Cell Wall polymer + 0.2 Cofactor Pool + 20 H2O + 20 ATP => Biomass + 20 ADP + 20 Phosphate in the cytosol. Biomass Reaction, no gene assigned.
- Taurodeoxycholate + H2O <=> Taurine + Deoxycholate in the cytosol. Taurodeoxycholate amidohydrolase (EC 3.5.1.24), encoded by metg:HT051_02635.
- N-Acetylmuramoyl-Ala + H2O <=> N-Acetyl-D-muramoate + L-Alanine in the cytosol. N-Acetylmuramoyl-Ala amidohydrolase (EC 3.5.1.28), encoded by lagl:BEN83_03485 or aft:BBF96_05200 or geq:CG018_04855 or cth:Cthe_0605 or aur:HMPREF9243_1865.
- L-ala-L-gln + H2O <=> L-Alanine + L-Glutamine in the cytosol. aminopeptidase (ala-gln), no gene assigned.
- Pyruvate + Ornithine <=> L-Alanine + L-Glutamate5-semialdehyde in the cytosol. Ornithine Ketoacid Aminotransferase (EC 2.6.1.13), no gene assigned.
- L-met-L-ala + H2O <=> L-Alanine + L-Methionine in the cytosol. aminopeptidase (met-ala), no gene assigned.
- L-ala-L-his + H2O <=> L-Alanine + L-Histidine in the cytosol. aminopeptidase (ala-his), no gene assigned.
- L-ala-L-leu + H2O <=> L-Alanine + L-Leucine in the cytosol. aminopeptidase (ala-leu), no gene assigned.
- L-Glutamine + Chorismate => ABEE + Pyruvate + L-Glutamate + H+ in the cytosol. para-aminobenzoate synthetase component II, no gene assigned.
- 2-Hydroxyethyl-ThPP + Pyruvate <=> TPP + (2S)-2-hydroxy-2-methyl-3-oxobutanoate in the cytosol. (S)-2-Acetolactate pyruvate-lyase (carboxylating) (EC 2.2.1.6), encoded by gvh:HMPREF9231_0674.
- 2-Oxobutyrate + 2-Hydroxyethyl-ThPP <=> 2-Aceto-2-hydroxybutanoate + TPP in the cytosol. (S)-2-Aceto-2-hydroxybutanoate pyruvate-lyase (carboxylating) (EC 2.2.1.6), encoded by gvh:HMPREF9231_0674.
- Pyruvate + 2-Hydroxyethyl-ThPP <=> TPP + ALCTT in the cytosol. 2-Acetolactate pyruvate-lyase (carboxylating) (EC 2.2.1.6), encoded by gvh:HMPREF9231_0674.
- H2O + 1.5 O2 + Phosphate + Pyruvate + H+ <=> CO2 + 2 H2O2 + Acetylphosphate in the cytosol. Pyruvate Oxidase (2), no gene assigned.
- 0.005 Mn2+ + 0.005 BIOT + 0.005 PAN + 0.005 Pyridoxol + 0.005 Folate + 0.005 Nicotinamide + 0.005 ABEE + 0.005 Riboflavin + 0.005 Thiamin + 0.005 Co2+ + 0.005 Mg + 0.005 Na+ + 0.005 Ca2+ + 0.005 Fe2+ + 0.005 K+ + 0.005 Cl- + 0.005 Acetyl-CoA + 0.0005 CoA + 0.0005 FAD + 0.005 NAD + 0.005 NADH + 0.005 NADP + 0.005 NADPH + 0.005 ATP + 0.005 ADP + 0.5 Phosphate + 0.005 PPi + 0.005 GTP + 0.005 GDP => Cofactor Pool in the cytosol. Cofactor Pool, no gene assigned.
- dTDPglucose <=> dTDP-galactose in the cytosol. dTDPglucose 4-epimerase (EC 5.1.3.2), encoded by con:TQ29_09885 or gvg:HMPREF0421_21174.
- Base Q + tRNA guanine <=> tRNA queuine + Guanine in the cytosol. tRNA-guanine:queuine tRNA-ribosyltransferase (EC 2.4.2.29), encoded by gvh:HMPREF9231_0066.
- H2S2O3 + O-Acetyl-L-serine + trdrd <=> Acetate + Sulfite + H+ + L-Cysteine + trdox in the cytosol. O3-Acetyl-L-serine acetate-lyase (adding hydrogen sulfide) (EC 2.5.1.47, 2.5.1.49), encoded by pfla:Pflav_073950 or gvh:HMPREF9231_0553.
- Citrate <=> Acetate + Oxaloacetate in the cytosol. Citrate Oxaloacetate-Lyase (Forming Acetate From The Pro-S Carboxymethyl Group Of Citrate) (EC 4.1.3.6), no gene assigned.
- 3 H2O + NADP + H2S <=> NADPH + 5 H+ + Sulfite in the cytosol. Hydrogen Sulfide Nadp Oxidoreductase, no gene assigned.
- L-Cysteine + Dethiobiotin => L-Alanine + 2 H+ + BIOT in the cytosol. biotin synthase (ala-L producing), no gene assigned.
- Adenylylselenate + ATP <=> 3'-Phosphoadenylylselenate + ADP + H+ in the cytosol. ATP:adenylylsulfate 3'-phosphotransferase (EC 2.7.1.25), encoded by rpe:RPE_1761 or azt:TSH58p_03810 or abq:ABAZ39_06030 or gak:X907_0578.
- ATP + N-Acetyl-beta-D-glucosamine <=> 2-acetamido-2-deoxy-1-O-phosphonato-alpha-D-glucopyranose + ADP + H+ in the cytosol. ATP:N-acetyl-D-glucosamine 1-phosphotransferase (EC 2.7.1.162), encoded by mro:MROS_1678.
- Cyanoglycoside + H2O <=> Cyanohydrin + D-Glucose in the cytosol. Cyanoglycoside glucohydrolase (EC 3.2.1.21), encoded by noa:BKM31_32915 or now:GBF35_11770.
- D-Glucose + Galactose => LACT + H2O in the cytosol. B-Galactosidase (EC 3.2.1.108, 3.2.1.23), encoded by gvg:HMPREF0421_21247 or alus:STSP2_02529 or lrs:PX52LOC_03356 or tit:Thit_0052 or gvg:HMPREF0421_20100.
- 2-Dehydro-D-galactonate + NADP <=> 2,5-diketo-D-gluconate + NADPH + H+ in the cytosol. 2-dehydro-L-idonate:NADP+ 5-oxidoreductase (EC 1.1.1.274), encoded by gvg:HMPREF0421_20375.
- tRNA with a 3' cytidine + CTP <=> tRNA with a 3' CC + PPi + H+ in the cytosol. CTP:tRNA cytidylyltransferase (EC 2.7.7.72), encoded by chu:CHU_2535.
- tRNA with a 3' CC + ATP <=> tRNA with a 3' CCA end + PPi + H+ in the cytosol. ATP:tRNA adenylyltransferase (EC 2.7.7.72), encoded by chu:CHU_2535.
- Starch <=> Dextrin in the cytosol. Alpha-Amylase, Amy3, Putative / 1,4-Alpha-D-Glucan Glucanohydrolase, Putative (EC 3.2.1.1), encoded by gvg:HMPREF0421_20579 or gvg:HMPREF0421_20243.
- UDP-L-arabinofuranose <=> UDP-L-arabinose in the cytosol. Os03g0599800 protein (EC 5.4.99.30), encoded by lacy:A4V08_23345 or gvg:HMPREF0421_20414.
- Se-Adenosylselenohomocysteine + H2O <=> Selenohomocysteine + Adenosine in the cytosol. Se-Adenosylselenohomocysteine hydrolase (EC 3.3.1.1), encoded by gvg:HMPREF0421_20382.
- Isopentenyldiphosphate + Farnesylfarnesylgeraniol => Solanesyl diphosphate + PPi + H+ in the cytosol. (E)-Octaprenyl-Diphosphate:Isopentenyl-Diphosphate Octaprenyltranstransferase (EC 2.5.1.-, 2.5.1.84, 2.5.1.85), no gene assigned.
- Isopentenyldiphosphate + Solanesyl diphosphate => PPi + H+ + (2E,6E,10E,14E,18E,22E,26E,30E,34E)-3,7,11,15,19,23,27,31,35,39-decamethyltetraconta-2,6,10,14,18,22,26,30,34,38-decaen-1-yl diphosphate in the cytosol. OPPSYN-RXN (EC 2.5.1.-), no gene assigned.
- (2E,6E,10E,14E,18E,22E,26E,30E,34E)-3,7,11,15,19,23,27,31,35,39-decamethyltetraconta-2,6,10,14,18,22,26,30,34,38-decaen-1-yl diphosphate + Isopentenyldiphosphate => PPi + H+ + Bactoprenyl diphosphate in the cytosol. undecaprenyl-diphosphate synthase, no gene assigned.
- (E,E,E,E,E,E,E,Z,Z) Decaprenyl diphosphate + Isopentenyldiphosphate <=> PPi + H+ + Bactoprenyl diphosphate in the cytosol. undecaprenyl-diphosphate synthase, no gene assigned.
- fructoselysine + ATP <=> fructoselysine Phosphate + ADP in the cytosol. Fructoselysine Kinase, no gene assigned.
- fructoselysine Phosphate + H2O <=> L-Lysine + H+ + D-glucose-6-phosphate in the cytosol. Fructoselysine phosphate deglycase, no gene assigned.
- N-Acetyl-beta-D-mannosaminyl-1,4-N-acetyl-D- glucosaminyldiphosphoundecaprenol + CDPglycerol => Teichoic acid + CMP in the cytosol. Teichoic acid biosynthesis, no gene assigned.
- 1.5 generic peptidoglycan (mass) + 0.05 Teichoic acid => Cell Wall polymer in the cytosol. Gram positive cell wall biosynthesis, no gene assigned.
- ADP + GTP + H+ <=> H2O + Phosphate + AppppA in the cytosol. 5',5'''-P-1,P-4-tetraphosphate phosphorylase, no gene assigned.
- 1,2-Diacyl-sn-glycerol dihexadecanoyl + UDP-glucose <=> Monoglucosyl-1,2 dipalmitoylglycerol + UDP in the cytosol. palmitoyl-UDP-glucosyltransferase (monoglucosyl), no gene assigned.
- UDP-glucose + Monoglucosyl-1,2 dipalmitoylglycerol <=> Diglucosyl-1,2 dipalmitoylglycerol + UDP in the cytosol. palmitoyl-UDP-glucosyltransferase (diglucosyl), no gene assigned.
- 0.005 Phosphatidylglycerol dioctadecanoyl + 0.005 Phosphatidylglycerophosphate ditetradecanoyl + 0.005 Phosphatidylglycerophosphate dihexadecanoyl + 0.005 Diglucosyl-1,2 dipalmitoylglycerol + 0.005 Diglucosyl-1,2 dimyristoylglycerol + 0.005 Monoglucosyl-1,2 dipalmitoylglycerol + 0.005 Monoglucosyl-1,2 dimyristoylglycerol => Lipid in the cytosol. Lipid composition, no gene assigned.
- 3 O2 + 6 H+ + ProtoporphyrinogenIX <=> 6 H2O + Protoporphyrin in the cytosol. Protoporphyrinogen oxidase (EC 1.3.3.4), no gene assigned.
- ProtoporphyrinogenIX <=> 6 H+ + Protoporphyrin in the cytosol. protoporphyrinogen oxidase anaerobic, no gene assigned.
- L-Prolinylglycine + H2O => Glycine + 2 H+ + L-Proline in the cytosol. aminopeptidase (pro-gly) (EC 3.4.11.2), no gene assigned.
- UTP + N-Acetyl-D-glucosamine1-phosphate <=> PPi + UDP-N-acetyl-D-mannosamine in the cytosol. Utp-Monosaccharide-1-Phosphate Uridylyltransferase (EC 2.7.7.64), no gene assigned.
- 1,2-Diacyl-sn-glycerol ditetradecanoyl + UDP-glucose <=> Monoglucosyl-1,2 dimyristoylglycerol + UDP in the cytosol. myristoyl-UDP-glucosyltransferase (monoglucosyl), no gene assigned.
- UDP-glucose + Monoglucosyl-1,2 dimyristoylglycerol <=> Diglucosyl-1,2 dimyristoylglycerol + UDP in the cytosol. myristoyl-UDP-glucosyltransferase (diglucosyl), no gene assigned.
- Tetradecenoyl-CoA + 6 H2O + 6 NAD + 5 O2 + 6 CoA <=> 6 NADH + 7 Acetyl-CoA + 5 H2O2 + 7 H+ in the cytosol. Fatty acid oxidation (double bond on odd num. carbon), peroxisomal, no gene assigned.
- Lignoceroyl-CoA + 3 H2O + 3 NAD + 3 O2 + 3 CoA <=> 3 NADH + 3 Acetyl-CoA + 3 H2O2 + 3 H+ + strcoa in the cytosol. fatty acid oxidation (tetradecansoyl-CoA), peroxisomal, no gene assigned.
- 7 Isopentenyldiphosphate + Farnesyldiphosphate <=> (E,E,E,E,E,E,E,Z,Z) Decaprenyl diphosphate + 7 PPi + 7 H+ in the cytosol. Decaprenyl diphosphate synthase, no gene assigned.
- ATP + CoA + tetracosanoate => Lignoceroyl-CoA + PPi + AMP + H+ in the cytosol. fatty-acid--CoA ligase (n-C24:0), peroxisomal, no gene assigned.
- CDP-1,2-dihexadecanoylglycerol + H2O <=> 1,2-dihexadecanoyl-sn-glycerol 3-phosphate + CMP + H+ in the cytosol. CDP-Diacylglycerol pyrophostatase (n-C16:0) (EC 3.6.1.26), no gene assigned.
- H2O + 1,2-dihexadecanoyl-sn-glycerol 3-phosphate <=> 2-hexadecanoyl-sn-glycerol 3-phosphate + H+ + Palmitate in the cytosol. Phospholipase A1 (phosphatidate, n-C16:0) (periplasm) (EC 3.1.1.32), no gene assigned.
- H2O + 2-hexadecanoyl-sn-glycerol 3-phosphate <=> 2 H+ + Glycerol-3-phosphate + Palmitate in the cytosol. Lysophospholipase L2 (2-acylglycerophosphotidate, n-C16:0) (EC 3.1.1.5), no gene assigned.
- CDP-1,2-dihexadecanoylglycerol + Glycerol-3-phosphate <=> Phosphatidylglycerophosphate dihexadecanoyl + CMP in the cytosol. Phosphatidylglycerol synthase (n-C16:0) (EC 2.7.8.5), no gene assigned.
- CDP-1,2-ditetradecanoylglycerol + Glycerol-3-phosphate <=> Phosphatidylglycerophosphate ditetradecanoyl + CMP in the cytosol. Phosphatidylglycerol synthase (n-C14:0) (EC 2.7.8.5), no gene assigned.
- Glycerol-3-phosphate + Myristoyl-ACP <=> ACP + 1-tetradecanoyl-sn-glycerol 3-phosphate in the cytosol. glycerol-3-phosphate acyltransferase (C14:0) (EC 2.3.1.15), no gene assigned.
- 1-tetradecanoyl-sn-glycerol 3-phosphate + H+ + Myristoyl-ACP <=> 1,2-ditetradecanoyl-sn-glycerol 3-phosphate + ACP in the cytosol. 1-tetradecanoyl-sn-glycerol 3-phosphate O-acyltransferase (n-C14:0) (EC 2.3.1.51), no gene assigned.
- CDP-1,2-ditetradecanoylglycerol + H2O <=> CMP + H+ + 1,2-ditetradecanoyl-sn-glycerol 3-phosphate in the cytosol. CDP-Diacylglycerol pyrophostatase (n-C14:0) (EC 3.6.1.26), no gene assigned.
- ATP + 1,2-Diacyl-sn-glycerol ditetradecanoyl <=> ADP + 1,2-ditetradecanoyl-sn-glycerol 3-phosphate in the cytosol. diacylglycerol kinase (n-C14:0) (EC 2.7.1.107), no gene assigned.
- ATP + 1,2-Diacyl-sn-glycerol dihexadecanoyl <=> ADP + 1,2-dihexadecanoyl-sn-glycerol 3-phosphate in the cytosol. diacylglycerol kinase (n-C16:0) (EC 2.7.1.107), no gene assigned.
- UTP + 6-O-phosphonato-beta-D-fructofuranose <=> UDP + H+ + 1,6-di-O-phosphonato-beta-D-fructofuranose in the cytosol. UTP:D-fructose-6-phosphate 1-phosphotransferase (EC 2.7.1.11), no gene assigned.
- H+ + 5 PRPP + 3 Quinolinate => 6 PPi + 13 CO + 3 Nicotinate ribonucleotide in the cytosol. Nicotinate Nucleotide Pyrophosphate Phosphoribosyltransferase Carboxylating, no gene assigned.
- H2O + CoA => Adenosine 3-5-bisphosphate + 2 H+ + Phosphopantetheine in the cytosol. acyl carrier protein synthase, mitochondrial, no gene assigned.
- H2O + Adenosine 3-5-bisphosphate => Phosphate + AMP in the cytosol. 3'(2'),5'-BISPHOSPHATE-NUCLEOTIDASE-RXN (EC 3.1.3.7), encoded by gvg:HMPREF0421_20492 or dal:Dalk_2742 or kst:KSMBR1_2007.
- ATP + UDP-MurNAc + L-alanine-D-glutamate-meso-2,6-diaminoheptanedioate-D-alanine <=> ADP + Phosphate + H+ + UDP-N-acetylmuramoyl-L-alanyl-D-gamma-glutamyl-meso-2,6-diaminopimelate-D-alanine in the cytosol. UDP-N-acetylmuramate:L-alanyl-gamma-D-glutamyl-meso-diaminopimelate-D-alanine ligase, no gene assigned.
- UDP-N-acetylmuramoyl-L-alanyl-D-gamma-glutamyl-meso-2,6-diaminopimelate-D-alanine + H2O <=> D-Alanine + UDP-N-acetylmuramoyl-L-alanyl-D-gamma-glutamyl-meso-2-6-diaminopimelate in the cytosol. UDP-N-acetylmuramoyl-L-alanyl-D-gamma-glutamyl-meso-2,6-diaminopimelate-D-alanine L,D-carboxypeptidase, no gene assigned.
- Undecaprenyl-diphospho-N-acetylmuramoyl-(N-acetylglucosamine)-L-alanyl-gamma-D-glutamyl-L-lysyl-D-alanyl-D-alanine + Undecaprenyl-diphospho-N-acetylmuramoyl--N-acetylglucosamine-L-ala-D-glu-meso-2-6-diaminopimeloyl-D-ala-D-ala + 4 ATP + H2O => generic peptidoglycan (mass) + Bactoprenyl diphosphate + 0.5 D-Alanine + 4 ADP + 4 Phosphate in the cytosol. Peptidoglycan synthesis, no gene assigned.
- dATP + 0.5 dCTP + TTP + 0.5 dGTP + 4 ATP + H2O => DNA replication + 4 ADP + 4 Phosphate + PPi in the cytosol. DNA replication, no gene assigned.
- 3 Na+ [extracellular] + H2O [extracellular] + ATP [cytosol] + 2 K+ [extracellular] <=> 3 Na+ [cytosol] + ADP [cytosol] + Phosphate [cytosol] + H+ [cytosol] + 2 K+ [cytosol]. Sodium Pump (EC 3.6.3.9, 7.2.2.l), no gene assigned.
- 0.5 CTP + 0.5 UTP + 2 ATP + 0.5 GTP + H2O => RNA transcription + 2 ADP + 2 Phosphate + PPi in the cytosol. RNA transcription, no gene assigned.
- 3 H2O + 3 NADPH + Selenide <=> 3 NADP + 10 H+ + Selenite in the cytosol. Hydrogen selenide:NADP+ oxidoreductase (EC 1.8.1.2), no gene assigned.
- 3 H2O + Selenide + 6 Oxidizedferredoxin <=> 7 H+ + Selenite + 6 Reducedferredoxin in the cytosol. Hydrogen-sulfide:ferredoxin oxidoreductase (EC 1.8.7.1), no gene assigned.
- H2O + Phosphatidylglycerol dioctadecanoyl <=> H+ + ocdca + 1-Acyl-sn-glycero-3-phosphoglycerol octadecanoyl in the cytosol. Phospholipase A2 (phosphatidylglycerol, n-C18:0) (periplasm) (EC 3.1.1.4), no gene assigned.
- 1-Acyl-sn-glycero-3-phosphoglycerol octadecanoyl + H2O <=> Glycerophosphoglycerol + H+ + ocdca in the cytosol. Lysophospholipase L1 (2-acylglycerophosphoglycerol, n-C18:0) (periplasm) (EC 3.1.1.5), no gene assigned.
- NAD + 2 Formate + 2 Oxidized-ferredoxins <=> NADH + 2 CO2 + H+ + 2 Reduced-ferredoxins in the cytosol. rxn41785_c (EC 1.17.1.11), no gene assigned.
- 40 H2O + 40 ATP + N2 + 12 Reduced-ferredoxins <=> 40 ADP + 40 Phosphate + 2 NH3 + 26 H+ + 3 H2 + 12 Oxidized-ferredoxins in the cytosol. rxn41598_c (EC 1.18.6.2), no gene assigned.